# Homologous recombination - Peptoniphilus sp. ING2-D1G
KEGG pathway ped03440
Organism: Peptoniphilus sp. ING2-D1G (Prokaryotes > Bacteria > other Bacillota > Peptoniphilus)
Derived from the reference map by orthology, which does not show that the pathway is active here.
Class: Genetic Information Processing > Replication and repair

Homologous recombination (HR) is essential for the accurate repair of DNA double-strand breaks (DSBs), potentially lethal lesions. HR takes place in the late S-G2 phase of the cell cycle and involves the generation of a single-stranded region of DNA, followed by strand invasion, formation of a Holliday junction, DNA synthesis using the intact strand as a template, branch migration and resolution. It is investigated that RecA/Rad51 family proteins play a central role. The breast cancer susceptibility protein Brca2 and the RecQ helicase BLM (Bloom syndrome mutated) are tumor suppressors that maintain genome integrity, at least in part, through HR.

Genes:
  ING2D1G_0881: single-stranded-DNA-specific exonuclease RecJ [K07462; EC 3.1.-.-]
  ING2D1G_1281: single-stranded DNA-binding protein [K03111]
  ING2D1G_0004: DNA replication and repair protein RecF [K03629]
  ING2D1G_0971: DNA repair protein RecO [K03584]
  recR (ING2D1G_0469): Recombination protein RecR [K06187]
  recA (ING2D1G_0784): Protein RecA [K03553]
  polA (ING2D1G_0364): DNA polymerase I [K02335; EC 2.7.7.7]
  ruvA (ING2D1G_0889): Holliday junction ATP-dependent DNA helicase RuvA [K03550]
  ruvB (ING2D1G_0888): Holliday junction ATP-dependent DNA helicase RuvB [K03551; EC 5.6.2.4]
  ING2D1G_0890: Crossover junction endodeoxyribonuclease RuvC [K01159; EC 3.1.21.10]
  ING2D1G_0659: ATP-dependent DNA helicase RecG [K03655; EC 5.6.2.4]
  ING2D1G_1389: helicase, RecD/TraA family [K03581; EC 3.1.11.5]
  dnaE (ING2D1G_0558): DNA polymerase III subunit alpha [K02337; EC 2.7.7.7]
  polC (ING2D1G_0857): DNA polymerase III PolC-type [K03763; EC 2.7.7.7]
  ING2D1G_0002: DNA polymerase III, beta subunit [K02338; EC 2.7.7.7]
  ING2D1G_0467: DNA polymerase III, gamma and tau subunits [K02343; EC 2.7.7.7]
  ING2D1G_0996: DNA polymerase III, delta subunit [K02340; EC 2.7.7.7]
  ING2D1G_1030: putative DNA polymerase [K02341; EC 2.7.7.7]
  ING2D1G_0591: primosomal protein N` [K04066; EC 5.6.2.4]
